Transport in Rickettsia asembonensis NMRCii
Subsystem of EMBL GEMs Rickettsia asembonensis NMRCii, a genome-scale metabolic model of Rickettsia asembonensis NMRCii. It holds 47 reactions and 6 genes.
The model file names no subsystems; reactions are grouped by the subsystem or pathway that their identifiers have in BiGG, VMH, KEGG or MetaCyc, so a group may be only a fragment of its pathway.

1. 4 aminobenzoate extracellular to cytosol
   4-Aminobenzoate [extracellular space] <-> 4-Aminobenzoate [cytosol]

2. Adenosine transport in via proton symport
   Adenosine [extracellular space] + H+ [extracellular space] -> Adenosine [cytosol] + H+ [cytosol]

3. Agmatine/putrescine antiporter (periplasm)
   Putrescine [cytosol] + Agmatine [periplasm] <-> Agmatine [cytosol] + Putrescine [periplasm]

4. AMP transport inout via proton symport
   AMP [extracellular space] + H+ [extracellular space] <-> AMP [cytosol] + H+ [cytosol]

5. L asparagine reversible transport via proton symport
   L-Asparagine [extracellular space] + H+ [extracellular space] <-> L-Asparagine [cytosol] + H+ [cytosol]

6. Citrate transport in via Zn complex
   Citrate [extracellular space] + H+ [extracellular space] + Zinc [extracellular space] -> Citrate [cytosol] + H+ [cytosol] + Zinc [cytosol]

7. Chloride transport via proton antiport (2:1) (periplasm)
   H+ [cytosol] + 2 Chloride [extracellular space] <-> 2 Chloride [cytosol] + H+ [extracellular space]

8. CO2 transport via diffusion ( cytosol to periplasm )
   CO2 [cytosol] -> CO2 [periplasm]

9. COAt
   CoA [extracellular space] <-> CoA [cytosol]

10. Cobalt (Co+2) transport via diffusion (extracellular to cytoplasm)
   Co2+ [cytosol] <-> Co2+ [extracellular space]

11. Copper transport via ABC system, EC 3.6.3.4
   ATP [cytosol] + H2O [cytosol] + Cu2+ [extracellular space] -> ADP [cytosol] + Cu2+ [cytosol] + H+ [cytosol] + Phosphate [cytosol]

12. Dodecanoate transport via proton symport
   Dodecanoate (n-C12:0) [periplasm] + H+ [periplasm] -> Dodecanoate (n-C12:0) [cytosol] + H+ [cytosol]

13. Iron (II) transport via ABC system
   ATP [cytosol] + H2O [cytosol] + Fe2+ [extracellular space] -> ADP [cytosol] + Fe2+ [cytosol] + H+ [cytosol] + Phosphate [cytosol]
   Genes: WP_041079546.1

14. Ferric iron uptake, plasma membrane
   Fe3+ [extracellular space] -> Fe3+ [cytosol]

15. Folate transport via proton simport
   H+ [extracellular space] + Folate [extracellular space] <-> H+ [cytosol] + Folate [cytosol]

16. Fumarate reversible transport via symport
   Fumarate [extracellular space] + H+ [extracellular space] <-> Fumarate [cytosol] + H+ [cytosol]
   Genes: WP_041078889.1

17. D-galactose transport via ABC system, EC 3.6.3.17
   ATP [cytosol] + H2O [cytosol] + D-Galactose [extracellular space] -> ADP [cytosol] + D-Galactose [cytosol] + H+ [cytosol] + Phosphate [cytosol]

18. D-glucuronate transport via proton symport, reversible
   D-Glucuronate [extracellular space] + H+ [extracellular space] <-> D-Glucuronate [cytosol] + H+ [cytosol]

19. L glutamate transport via proton symport  reversible
   L-Glutamate [extracellular space] + H+ [extracellular space] <-> L-Glutamate [cytosol] + H+ [cytosol]
   Genes: WP_041078889.1

20. Na+/glutamate symport
   L-Glutamate [extracellular space] + Sodium [extracellular space] -> L-Glutamate [cytosol] + Sodium [cytosol]
   Genes: WP_041078889.1

21. Glycerol 3 phosphate transport in via proton symport
   Glycerol 3-phosphate [extracellular space] + H+ [extracellular space] -> Glycerol 3-phosphate [cytosol] + H+ [cytosol]
   Genes: WP_041078662.1

22. Glycine betaine transport via proton symport, reversible
   Glycine betaine [extracellular space] + H+ [extracellular space] <-> Glycine betaine [cytosol] + H+ [cytosol]

23. Glycerol-3-phosphate : phosphate antiporter
   Phosphate [cytosol] + Glycerol 3-phosphate [extracellular space] -> Glycerol 3-phosphate [cytosol] + Phosphate [extracellular space]
   Genes: WP_041078662.1

24. GMP transport inout via proton symport
   GMP [extracellular space] + H+ [extracellular space] <-> GMP [cytosol] + H+ [cytosol]

25. Hexadecanoate transport via proton symport
   H+ [periplasm] + Hexadecanoate (n-C16:0) [periplasm] -> H+ [cytosol] + Hexadecanoate (n-C16:0) [cytosol]

26. L histidine reversible transport via proton symport
   H+ [extracellular space] + L-Histidine [extracellular space] <-> H+ [cytosol] + L-Histidine [cytosol]

27. L isoleucine reversible transport via proton symport
   H+ [extracellular space] + L-Isoleucine [extracellular space] <-> H+ [cytosol] + L-Isoleucine [cytosol]

28. L leucine reversible transport via proton symport
   H+ [extracellular space] + L-Leucine [extracellular space] <-> H+ [cytosol] + L-Leucine [cytosol]

29. L malate reversible transport via proton symport
   H+ [extracellular space] + L-Malate [extracellular space] <-> H+ [cytosol] + L-Malate [cytosol]
   Genes: WP_041078889.1

30. MAN1P transport inout via proton symport
   H+ [extracellular space] + D-Mannose 1-phosphate [extracellular space] <-> H+ [cytosol] + D-Mannose 1-phosphate [cytosol]

31. MAN6P transport inout via proton symport
   H+ [extracellular space] + D-Mannose 6-phosphate [extracellular space] <-> H+ [cytosol] + D-Mannose 6-phosphate [cytosol]

32. Magnesium transport in/out via permease (no H+)
   Magnesium [extracellular space] -> Magnesium [cytosol]
   Genes: WP_041078208.1

33. Nitrate transport in via proton symport
   H+ [extracellular space] + Nitrate [extracellular space] -> H+ [cytosol] + Nitrate [cytosol]

34. Nitrate transport in via nitrite antiport
   Nitrite [cytosol] + Nitrate [extracellular space] -> Nitrate [cytosol] + Nitrite [extracellular space]

35. Octadecanoate transport via proton symport
   H+ [periplasm] + Octadecanoate (n-C18:0) [periplasm] -> H+ [cytosol] + Octadecanoate (n-C18:0) [cytosol]
   Genes: WP_041077624.1

36. Octadecenoate transport via proton symport
   H+ [periplasm] + Octadecenoate (n-C18:1) [periplasm] -> H+ [cytosol] + Octadecenoate (n-C18:1) [cytosol]
   Genes: WP_041077624.1

37. L phenylalanine reversible transport via proton symport
   H+ [extracellular space] + L-Phenylalanine [extracellular space] <-> H+ [cytosol] + L-Phenylalanine [cytosol]

38. D-ribose transport via ABC system, EC 3.6.3.17
   ATP [cytosol] + H2O [cytosol] + D-Ribose [extracellular space] -> ADP [cytosol] + H+ [cytosol] + Phosphate [cytosol] + D-Ribose [cytosol]

39. Riboflavin transport in via proton symport
   H+ [extracellular space] + Riboflavin [extracellular space] -> H+ [cytosol] + Riboflavin [cytosol]

40. L serine reversible transport via proton symport
   H+ [extracellular space] + L-Serine [extracellular space] <-> H+ [cytosol] + L-Serine [cytosol]

41. Spermidine transport via ABC system, EC 3.6.3.31
   ATP [cytosol] + H2O [cytosol] + Spermidine [extracellular space] -> ADP [cytosol] + H+ [cytosol] + Phosphate [cytosol] + Spermidine [cytosol]

42. Sulfur diffusion
   Sulfur [extracellular space] <-> Sulfur [cytosol]
   Genes: none (spontaneous)

43. L threonine reversible transport via proton symport
   H+ [extracellular space] + L-Threonine [extracellular space] <-> H+ [cytosol] + L-Threonine [cytosol]

44. Tetradecanoate transport via proton symport
   H+ [periplasm] + Tetradecanoate (n-C14:0) [periplasm] -> H+ [cytosol] + Tetradecanoate (n-C14:0) [cytosol]

45. L tyrosine reversible transport via proton symport
   H+ [extracellular space] + L-Tyrosine [extracellular space] <-> H+ [cytosol] + L-Tyrosine [cytosol]
   Genes: WP_041079469.1

46. UMP transport in via proton symport
   H+ [extracellular space] + UMP [extracellular space] <-> H+ [cytosol] + UMP [cytosol]

47. L valine reversible transport via proton symport
   H+ [extracellular space] + L-Valine [extracellular space] <-> H+ [cytosol] + L-Valine [cytosol]